Lanosterol biosynthesis in Grantiella picta

Class: Terpene metabolism. Proteins placed by automatic annotation (unreviewed entries).

Sub-pathway: lanosterol from farnesyl diphosphate
Step 1 of 3: squalene synthase (EC 2.5.1.21). Genes: Fdft1 (GRAPIC_R07969, A0A7K6EYM0)
  2 (2E,6E)-farnesyl diphosphate + NADH + H(+) = squalene + 2 diphosphate + NAD(+) [RHEA:32299]
  2 (2E,6E)-farnesyl diphosphate + NADPH + H(+) = squalene + 2 diphosphate + NADP(+) [RHEA:32295]
  presqualene diphosphate + NADH + H(+) = squalene + diphosphate + NAD(+) [RHEA:22228]
  2 (2E,6E)-farnesyl diphosphate = presqualene diphosphate + diphosphate [RHEA:22672]
  presqualene diphosphate + NADPH + H(+) = squalene + diphosphate + NADP(+) [RHEA:22232]
Step 2 of 3: squalene monooxygenase (EC 1.14.14.17). Genes: Sqle (GRAPIC_R09459, A0A7K6ESJ2)
  squalene + reduced [NADPH--hemoprotein reductase] + O2 = (S)-2,3-epoxysqualene + oxidized [NADPH--hemoprotein reductase] + H2O + H(+) [RHEA:25282]
